Vancomycin resistance - Vibrio atlanticus
KEGG pathway vsp01502
Organism: Vibrio atlanticus (Prokaryotes > Bacteria > other Gammaproteobacteria > Vibrio)
Projected from a reference pathway through KEGG orthologs, so not all of it need apply to this organism.
Class: Human Diseases > Drug resistance: antimicrobial

## Genes
* VS_II0746: D-alanine--D-alanine ligase [K01921; EC 6.3.2.4]
* VS_0285: Alanine racemase 1 [K01775; EC 5.1.1.1]
* VS_0446: UDP-N-acetylmuramoyl-tripeptide--D-alanyl-D-alanine ligase [K01929; EC 6.3.2.10]
* VS_0447: Phospho-N-acetylmuramoyl-pentapeptide-transferase [K01000; EC 2.7.8.13]
* VS_0450: UDP-N-acetylglucosamine--N-acetylmuramyl-(pentapeptide)pyrophosphoryl-undecaprenol N-acetylglucosamine transferase [K02563; EC 2.4.1.227]
